Isopentenyl diphosphate biosynthesis via DXP pathway in Terrihabitans soli

Class: Isoprenoid biosynthesis. Proteins placed by automatic annotation (unreviewed entries).

Sub-pathway: isopentenyl diphosphate from 1-deoxy-D-xylulose 5-phosphate
Step 1 of 6: 1-deoxy-D-xylulose-5-phosphate reductoisomerase (EC 1.1.1.267). Genes: dxr (IZ6_15060, A0A6S6QUK0)
  2-C-methyl-D-erythritol 4-phosphate + NADP(+) = 1-deoxy-D-xylulose 5-phosphate + NADPH + H(+) [RHEA:13717]
Step 3 of 6: 4-(cytidine 5'-diphospho)-2-C-methyl-D-erythritol kinase (EC 2.7.1.148). Genes: ispE (IZ6_09240, A0A6S6QMM6)
  4-CDP-2-C-methyl-D-erythritol + ATP = 4-CDP-2-C-methyl-D-erythritol 2-phosphate + ADP + H(+) [RHEA:18437]
Step 4 of 6: 2-C-methyl-D-erythritol 2,4-cyclodiphosphate synthase (EC 4.6.1.12); 2-C-methyl-D-erythritol 4-phosphate cytidylyltransferase (EC 2.7.7.60). Genes: ispDF (IZ6_17580, A0A6S6QIF4)
  4-CDP-2-C-methyl-D-erythritol 2-phosphate = 2-C-methyl-D-erythritol 2,4-cyclic diphosphate + CMP [RHEA:23864]
  2-C-methyl-D-erythritol 4-phosphate + CTP + H(+) = 4-CDP-2-C-methyl-D-erythritol + diphosphate [RHEA:13429]
Step 5 of 6: (E)-4-hydroxy-3-methylbut-2-enyl-diphosphate synthase (flavodoxin) (EC 1.17.7.3). Genes: ispG (IZ6_00960, A0A6S6QQL6)
  (2E)-4-hydroxy-3-methylbut-2-enyl diphosphate + oxidized [flavodoxin] + H2O + 2 H(+) = 2-C-methyl-D-erythritol 2,4-cyclic diphosphate + reduced [flavodoxin] [RHEA:43604]
Step 6 of 6: 4-hydroxy-3-methylbut-2-enyl diphosphate reductase (EC 1.17.7.4). Genes: ispH1 (IZ6_08950, A0A6S6QTA8)
  isopentenyl diphosphate + 2 oxidized [2Fe-2S]-[ferredoxin] + H2O = (2E)-4-hydroxy-3-methylbut-2-enyl diphosphate + 2 reduced [2Fe-2S]-[ferredoxin] + 2 H(+) [RHEA:24488]
  dimethylallyl diphosphate + 2 oxidized [2Fe-2S]-[ferredoxin] + H2O = (2E)-4-hydroxy-3-methylbut-2-enyl diphosphate + 2 reduced [2Fe-2S]-[ferredoxin] + 2 H(+) [RHEA:24825]
